A KEGG organism pathway
Organism: Streptococcus pantholopis (Prokaryotes > Bacteria > Bacilli > Streptococcus)
Projected from a reference pathway through KEGG orthologs, so not all of it need apply to this organism.

[Reactions]
- Phosphatidate => CDP-diacylglycerol. CTP + Phosphatidate <=> Diphosphate + CDP-diacylglycerol (R01799, EC 2.7.7.41). Catalysed by phosphatidate cytidylyltransferase: A0O21_08070.
- 1,2-Diacyl-sn-glycerol => Phosphatidate. ATP + 1,2-Diacyl-sn-glycerol <=> ADP + Phosphatidate (R02240, EC 2.7.1.107). Catalysed by diacylglycerol kinase (ATP): A0O21_06105.
- sn-Glycero-3-phosphocholine => sn-Glycerol 3-phosphate + Choline. sn-Glycero-3-phosphocholine + H2O <=> Choline + sn-Glycerol 3-phosphate (R01030, EC 3.1.4.46). Catalysed by glycerophosphoryl diester phosphodiesterase: A0O21_00950.
- sn-Glycerol 3-phosphate <=> Glycerone phosphate. sn-Glycerol 3-phosphate + NAD+ <=> Glycerone phosphate + NADH + H+ (R00842, EC 1.1.1.94). Catalysed by glycerol-3-phosphate dehydrogenase (NAD(P)+): A0O21_08765.
- 1-Acyl-sn-glycerol 3-phosphate => Phosphatidate. Phosphatidate + CoA <=> 1-Acyl-sn-glycerol 3-phosphate + Acyl-CoA (R02241, EC 2.3.1.51). Catalysed by 1-acyl-sn-glycerol-3-phosphate acyltransferase: A0O21_06525.
- sn-Glycerol 3-phosphate <=> Glycerone phosphate. sn-Glycerol 3-phosphate + NADP+ <=> Glycerone phosphate + NADPH + H+ (R00844, EC 1.1.1.94). Catalysed by glycerol-3-phosphate dehydrogenase (NAD(P)+): A0O21_08765.
- sn-Glycerol 3-phosphate => 1-Acyl-sn-glycerol 3-phosphate. Acyl phosphate + sn-Glycerol 3-phosphate <=> 1-Acyl-sn-glycerol 3-phosphate + Orthophosphate (R12241, EC 2.3.1.275). Catalysed by acyl phosphate:glycerol-3-phosphate acyltransferase: A0O21_05085.
- sn-Glycero-3-phosphoethanolamine => Ethanolamine + sn-Glycerol 3-phosphate. sn-Glycero-3-phosphoethanolamine + H2O <=> Ethanolamine + sn-Glycerol 3-phosphate (R01470, EC 3.1.4.46). Catalysed by glycerophosphoryl diester phosphodiesterase: A0O21_00950.
- CDP-diacylglycerol => Phosphatidylglycerophosphate. CDP-diacylglycerol + sn-Glycerol 3-phosphate <=> CMP + Phosphatidylglycerophosphate (R01801, EC 2.7.8.5). Catalysed by CDP-diacylglycerol---glycerol-3-phosphate 3-phosphatidyltransferase: A0O21_09555.
- Phosphatidylglycerol => Cardiolipin. 2 Phosphatidylglycerol <=> Cardiolipin + Glycerol (R07390, EC 2.7.8.-). Catalysed by cardiolipin synthase A/B: A0O21_04460.

This pathway is Glycerophospholipid metabolism - Streptococcus pantholopis.
KEGG pathway spat00564
Class: Metabolism > Lipid metabolism
